IMP biosynthesis via salvage pathway in Segatella salivae DSM 15606

Class: Purine metabolism. Proteins placed by automatic annotation (unreviewed entries).

Sub-pathway: IMP from hypoxanthine
Step 1 of 1: hypoxanthine phosphoribosyltransferase (EC 2.4.2.8). Genes: hpt (HMPREF9420_1161, E6MNU3)
  GMP + diphosphate = guanine + 5-phospho-alpha-D-ribose 1-diphosphate [RHEA:25424]
  IMP + diphosphate = hypoxanthine + 5-phospho-alpha-D-ribose 1-diphosphate [RHEA:17973]
